Gut microbiome atlas model msp_0991: Nicotinate and nicotinamide metabolism
Organism: unclassified Bacteroidales (metagenomic species pangenome msp_0991)
13 reactions.
The model file names no subsystems; reactions are grouped by the subsystem or pathway that their identifiers have in BiGG, VMH, KEGG or MetaCyc, so a group may be only a fragment of its pathway.

1. ATP:NAD+ 2'-phosphotransferase (rxn00077), EC 2.7.1.23
   ATP + NAD -> NADP + ADP  (cytosol)

2. ATP:nicotinamide-nucleotide adenylyltransferase (rxn00105), EC 2.7.7.1, 2.7.7.18
   ATP + Nicotinamide ribonucleotide <-> NAD + PPi  (cytosol)

3. Nicotinamide-D-ribonucleotide amidohydrolase (rxn01669), EC 3.5.1.42
   H2O + Nicotinamide ribonucleotide -> NH3 + Nicotinate ribonucleotide  (cytosol)

4. Nicotinate D-ribonucleotide:pyrophosphate phosphoribosyltransferase (rxn01265), EC 2.4.2.11
   PPi + Nicotinate ribonucleotide <-> H+ + PRPP + Niacin  (cytosol)

5. Nicotinate D-ribonucleoside:orthophosphate ribosyltransferase (rxn01647), EC 2.4.2.1
   Phosphate + Nicotinate D-ribonucleoside <-> Niacin + Ribose 1-phosphate  (cytosol)

6. N-Ribosylnicotinamide:orthophosphate ribosyltransferase (rxn01646), EC 2.4.2.1
   Phosphate + N-Ribosylnicotinamide <-> Nicotinamide + Ribose 1-phosphate  (cytosol)

7. Nicotinamide amidohydrolase (rxn00938), EC 3.5.1.19
   H2O + Nicotinamide -> NH3 + Niacin  (cytosol)

8. ATP:nicotinamide-nucleotide adenylyltransferase (rxn02155), EC 2.7.7.1, 2.7.7.18
   ATP + Nicotinate ribonucleotide <-> PPi + Deamido-NAD  (cytosol)

9. Deamido-NAD+:L-glutamine amido-ligase (AMP-forming) (rxn00190), EC 6.3.5.1
   H2O + ATP + L-Glutamine + Deamido-NAD -> NAD + PPi + AMP + L-Glutamate  (cytosol)

10. Nicotinate D-ribonucleotide phosphohydrolase (rxn02400), EC 3.1.3.5
   H2O + Nicotinate ribonucleotide -> Phosphate + H+ + Nicotinate D-ribonucleoside  (cytosol)

11. Nicotinamide ribonucleotide phosphohydrolase (rxn01670), EC 3.1.3.5
   H2O + Nicotinamide ribonucleotide -> Phosphate + H+ + N-Ribosylnicotinamide  (cytosol)

12. L-aspartate:NADP+ oxidoreductase (deaminating) (rxn05117), EC 1.4.1.21
   NADP + L-Aspartate -> NADPH + 2 H+ + Iminoaspartate  (cytosol)

13. L-aspartate:NAD+ oxidoreductase (deaminating) (rxn05119), EC 1.4.1.21
   NAD + L-Aspartate -> NADH + 2 H+ + Iminoaspartate  (cytosol)